Organism: Triticum turgidum
Source: MapMan bin assignment (PLAZA 5.0)

Genes assigned to this bin (140):
TRITD7Bv1G230870, TRITD7Bv1G134430, TRITD5Av1G152310, TRITD7Bv1G155380, TRITD1Bv1G066370, TRITD1Av1G133700, TRITD5Bv1G029950, TRITD7Av1G277390, TRITD6Bv1G179680, TRITD1Av1G146070, TRITD7Bv1G134550, TRITD6Bv1G052700, TRITD7Bv1G134470, TRITD2Bv1G234400, TRITD7Bv1G221910, TRITD5Av1G229910, TRITD5Av1G215600, TRITD6Bv1G204950, TRITD7Av1G186630, TRITD4Av1G229810, TRITD7Av1G277320, TRITD3Bv1G172760, TRITD4Av1G214290, TRITD7Av1G269480, TRITD4Av1G226150,
TRITD3Av1G256940, TRITD7Bv1G011180, TRITD1Bv1G228420, TRITD3Av1G054700, TRITD7Av1G186890, TRITD6Bv1G185080, TRITD7Bv1G134790, TRITD4Bv1G175840, TRITD2Bv1G159380, TRITD6Av1G164030, TRITD5Bv1G229280, TRITD2Av1G235780, TRITD3Bv1G061720, TRITD2Av1G193590, TRITD7Av1G038610, TRITD7Bv1G071730, TRITD6Av1G026000, TRITD5Bv1G120000, TRITD2Bv1G001610, TRITD4Av1G048880, TRITD7Bv1G134380, TRITD6Av1G040440, TRITD3Av1G236900, TRITD7Av1G188930, TRITD2Av1G263580,
TRITD2Bv1G159530, TRITD3Av1G189690, TRITD7Bv1G230940, TRITD1Bv1G127960, TRITD2Av1G257940, TRITD4Av1G054680, TRITD4Bv1G124130, TRITD3Av1G054500, TRITD5Av1G139810, TRITD6Av1G208780, TRITD2Bv1G226220, TRITD7Bv1G230910, TRITD2Bv1G197720, TRITD6Av1G193300, TRITD4Bv1G118870, TRITD1Bv1G137780, TRITD2Bv1G156290, TRITD1Bv1G137690, TRITD1Av1G148190, TRITD3Bv1G061560, TRITD7Av1G271690, TRITD4Bv1G181060, TRITD4Av1G226130, TRITD3Bv1G264830, TRITD7Av1G049760,
TRITD7Av1G063230, TRITD2Av1G190600, TRITD7Bv1G224270, TRITD4Av1G165060, TRITD1Bv1G054790, TRITD6Av1G168570, TRITD5Av1G098780, TRITD7Av1G185960, TRITD6Bv1G154260, TRITD6Av1G181970, TRITD3Av1G054650, TRITD3Bv1G197610, TRITD7Bv1G197920, TRITD7Av1G097670, TRITD7Av1G277400, TRITD7Av1G115130, TRITD7Bv1G032920, TRITD2Av1G193580, TRITD4Av1G145030, TRITD3Bv1G061550, TRITD3Av1G054770, TRITD3Bv1G005950, TRITD1Av1G132030, TRITD7Av1G186850, TRITD3Bv1G005970,
TRITD7Bv1G230930, TRITD3Av1G214400, TRITD7Av1G230510, TRITD6Bv1G116000, TRITD1Bv1G203780, TRITD6Bv1G149540, TRITD7Bv1G180040, TRITD7Bv1G134390, TRITD5Bv1G216870, TRITD7Bv1G023310, TRITD2Av1G182520, TRITD3Bv1G249740, TRITD7Av1G277420, TRITD5Bv1G141330, TRITD5Bv1G211960, TRITD6Bv1G039450, TRITD7Bv1G021610, TRITD6Av1G189430, TRITD7Bv1G086000, TRITD7Av1G062700, TRITD3Bv1G061650, TRITD6Av1G226700, TRITD1Av1G002690, TRITD4Bv1G049580, TRITD2Bv1G220430,
TRITD1Av1G231030, TRITD2Bv1G218160, TRITD7Av1G047790, TRITD6Av1G073540, TRITD5Av1G030530, TRITD5Av1G152240, TRITD7Bv1G040000, TRITD3Av1G054540, TRITD6Bv1G039320, TRITD7Av1G277340, TRITD2Av1G271170, TRITD7Bv1G039570, TRITD7Av1G186160, TRITD3Bv1G005930, TRITD6Bv1G015090

MapMan bin: Protein homeostasis > ubiquitin-proteasome system > ubiquitin-fold protein conjugation > ubiquitin conjugation (ubiquitylation) > ubiquitin-ligase E3 activities > RING-domain E3 ligase activities > RING-H2-class ligase activities > ATL-subclass ligase
Identifier: 19.2.2.1.4.3.3.1
Parent bin: Protein homeostasis > ubiquitin-proteasome system > ubiquitin-fold protein conjugation > ubiquitin conjugation (ubiquitylation) > ubiquitin-ligase E3 activities > RING-domain E3 ligase activities > RING-H2-class ligase activities
